Organism: Malus domestica
Source: MapMan bin assignment (PLAZA 5.0)

Genes assigned to this bin (2):
- MD15G1395600
- MD08G1213100

MapMan bin: Cellular respiration > oxidative phosphorylation > cytochrome c > cytochrome c protein
Identifier: 2.4.4.1
Parent bin: Cellular respiration > oxidative phosphorylation > cytochrome c
